One subsystem of AGORA2 Streptococcus infantarius subsp infantarius CJ18, a genome-scale metabolic model of Streptococcus infantarius subsp infantarius CJ18, version 2.01: 10 reactions and 12 genes.

1. Amide hydrolase
   Amide + H2O ⇌ R total + Ammonium  (cytosol)
   Genes: SINF_RS03535 or bsh

2. D-Glyceraldehyde 3-phosphate phosphatase
   L-arginine + Glyceraldehyde 3-phosphate ⇌ H+ + L-N2-(2-Carboxyethyl)arginine + phosphate  (cytosol)
   Genes: SINF_RS03450 or SINF_RS03360 or WP_014334509.1 or WP_014334497.1

3. Carboxylic Acid Dissociation, EC 4.2.1.1
   CO2 + H2O ⇌ H+ + Bicarbonate  (cytosol)
   Genes: SINF_RS09430 or (WP_015695765.1 or I6H76_RS03745)

4. alcohol:NAD+ oxidoreductase
   2-Hydroxymethylnaphthalene + NAD+ ⇌ 2-Naphthaldehyde + H+ + NADH  (cytosol)
   Genes: SINF_RS01220

5. alcohol:NAD+ oxidoreductase
   1-Hydroxymethylnaphthalene + NAD+ ⇌ 1-Naphthaldehyde + H+ + NADH  (cytosol)
   Genes: SINF_RS01220

6. primary_alcohol:NAD+ oxidoreductase
   Primary alcohol + NAD+ ⇌ Aldehyde + H+ + NADH  (cytosol)
   Genes: SINF_RS01220

7. [Acetyl-CoA carboxylase] phosphate phosphohydrolase
   [Acetyl-CoA carboxylase] phosphate + H2O ⇌ [Acetyl-CoA carboxylase] + H+ + phosphate  (cytosol)
   Genes: WP_014334179.1

8. Secondary_alcohol:NAD+ oxidoreductase
   Secondary alcohol + NAD+ ⇌ H+ + Ketone + NADH  (cytosol)
   Genes: SINF_RS01220

9. CTP:D-Tagatose 6-Phosphate 1-Phosphotransferase
   D-tagatofuranose 6-phosphate(2-) + CTP ⇌ D-tagatofuranose 1,6-bisphosphate(4-) + CDP + H+  (cytosol)
   Genes: SINF_RS02525

10. ITP:D-Tagatose 6-Phosphate 1-Phosphotransferase
   D-tagatofuranose 6-phosphate(2-) + ITP(3-) ⇌ D-tagatofuranose 1,6-bisphosphate(4-) + H+ + IDP(3-)  (cytosol)
   Genes: SINF_RS02525

Subsystem: Miscellaneous